Histidine metabolism in Halomonas muralis DSM 14789
Subsystem of EMBL GEMs Halomonas muralis DSM 14789, a genome-scale metabolic model of Halomonas muralis DSM 14789. It holds 14 reactions and 19 genes.
The model file names no subsystems; reactions are grouped by the subsystem or pathway that their identifiers have in BiGG, VMH, KEGG or MetaCyc, so a group may be only a fragment of its pathway.

- ATP + Alpha-D-Ribose 5-phosphate ⇌ AMP + H+ + 5-Phospho-alpha-D-ribose 1-diphosphate in the cytosol. Phosphoribosylpyrophosphate synthetase (EC 2.7.6.1), encoded by WP_089728258.1.
- ATP + 5-Phospho-alpha-D-ribose 1-diphosphate → Diphosphate + 1-(5-Phosphoribosyl)-ATP in the cytosol. ATP phosphoribosyltransferase (EC 2.4.2.17), encoded by WP_089728137.1.
- H2O + 1-(5-Phosphoribosyl)-ATP → H+ + Diphosphate + 1-(5-Phosphoribosyl)-AMP in the cytosol. Phosphoribosyl-ATP pyrophosphatase (EC 3.6.1.31), encoded by WP_089725550.1 or WP_089730615.1.
- H2O + 1-(5-Phosphoribosyl)-AMP → 1-(5-Phosphoribosyl)-5-[(5-phosphoribosylamino)methylideneamino]imidazole-4-carboxamide in the cytosol. Phosphoribosyl-AMP cyclohydrolase (EC 3.5.4.19), encoded by WP_089725550.1.
- 1-(5-Phosphoribosyl)-5-[(5-phosphoribosylamino)methylideneamino]imidazole-4-carboxamide ⇌ 5-[(5-phospho-1-deoxyribulos-1-ylamino)methylideneamino]-1-(5-phosphoribosyl)imidazole-4-carboxamide in the cytosol. 1-(5-phosphoribosyl)-5-[(5-phosphoribosylamino)methylideneamino)imidazole-4-carboxamide isomerase (EC 5.3.1.16), encoded by WP_089730414.1.
- L-Glutamine + 5-[(5-phospho-1-deoxyribulos-1-ylamino)methylideneamino]-1-(5-phosphoribosyl)imidazole-4-carboxamide → 5-Amino-1-(5-Phospho-D-ribosyl)imidazole-4-carboxamide + D-erythro-1-(Imidazol-4-yl)glycerol 3-phosphate + L-Glutamate + H+ in the cytosol. Imidazole-glycerol-3-phosphate synthase (EC 4.1.3.-), encoded by WP_089730413.1 and WP_089730415.1.
- D-erythro-1-(Imidazol-4-yl)glycerol 3-phosphate → H2O + 3-(Imidazol-4-yl)-2-oxopropyl phosphate in the cytosol. Imidazoleglycerol-phosphate dehydratase (EC 4.2.1.19), encoded by WP_089730438.1.
- L-Glutamate + 3-(Imidazol-4-yl)-2-oxopropyl phosphate → 2-Oxoglutarate + L-Histidinol phosphate in the cytosol. Histidinol-phosphate transaminase (EC 2.6.1.9), encoded by WP_089729639.1 or WP_089730425.1.
- H2O + L-Histidinol phosphate → L-Histidinol + Phosphate in the cytosol. Histidinol-phosphatase (EC 3.1.3.15), encoded by WP_089725379.1 or WP_089728078.1.
- H2O + L-Histidinol + 2 Nicotinamide adenine dinucleotide → 3 H+ + L-Histidine + 2 Nicotinamide adenine dinucleotide - reduced in the cytosol. Histidinol dehydrogenase (EC 1.1.1.23), encoded by WP_089726955.1 or WP_089728135.1.
- L-Histidine → Ammonium + Urocanate in the cytosol. Histidase r (EC 4.3.1.3), encoded by WP_089726127.1 or WP_089730692.1.
- H2O + Urocanate → 4-Imidazolone-5-propanoate in the cytosol. Urocanase (EC 4.2.1.49), encoded by WP_089730691.1.
- H2O + 4-Imidazolone-5-propanoate → H+ + N-Formimidoyl-L-glutamate in the cytosol. Imidazolonepropionase (EC 3.5.2.7), encoded by WP_089730689.1.
- H+ + H2O + N-Formimidoyl-L-glutamate → L-Glutamate + Formamide in the cytosol. Formimidoylglutamase (EC 3.5.3.8), encoded by WP_089730690.1.